A KEGG organism pathway
Organism: Streptomyces cynarae (Prokaryotes > Bacteria > Actinomycetota > Streptomyces)
Derived from the reference map by orthology, which does not show that the pathway is active here.

[Genes]
* N8I84_27980: ricin-type beta-trefoil lectin domain protein [K01201; EC 3.2.1.45]
* hutH (N8I84_25035): histidine ammonia-lyase [K01745; EC 4.3.1.3]
* N8I84_31235: aromatic amino acid lyase [K01745; EC 4.3.1.3]

Name of this pathway: Cornified envelope formation - Streptomyces cynarae
KEGG pathway scyn04382
Class: Organismal Systems > Development and regeneration
